A KEGG organism pathway
Organism: Entomomonas asaccharolytica (Prokaryotes > Bacteria > other Gammaproteobacteria > Entomomonas)
Genes are placed on KEGG's reference pathway by orthology. The organism may not use every step.

Reaction sequence 1
1) 3-Phospho-D-glycerate => 3-Phosphonooxypyruvate. 3-Phospho-D-glycerate + NAD+ <=> 3-Phosphonooxypyruvate + NADH + H+ (R01513, EC 1.1.1.95). Catalysed by D-3-phosphoglycerate dehydrogenase / 2-oxoglutarate reductase: serA (JHT90_14295).
2) 3-Phosphonooxypyruvate => O-Phospho-L-serine. O-Phospho-L-serine + 2-Oxoglutarate <=> 3-Phosphonooxypyruvate + L-Glutamate (R04173, EC 2.6.1.52). Catalysed by phosphoserine aminotransferase: serC (JHT90_01435).
3) O-Phospho-L-serine => L-Serine. O-Phospho-L-serine + H2O <=> L-Serine + Orthophosphate (R00582, EC 3.1.3.3). Catalysed by phosphoserine phosphatase: serB (JHT90_01255); phosphoserine / homoserine phosphotransferase: thrH (JHT90_09715).

Reaction sequence 2 (genes listed for only part of it)
1) Formaldehyde => Glycerone. Reaction R01440. No gene is listed for this step.
2) Glycerone => Glycerone phosphate. Reaction R01011. No gene is listed for this step.
3) Glycerone phosphate <=> D-Fructose 1,6-bisphosphate. D-Fructose 1,6-bisphosphate <=> Glycerone phosphate + D-Glyceraldehyde 3-phosphate (R01068, EC 4.1.2.13). Catalysed by fructose-bisphosphate aldolase, class II: fba (JHT90_01495).
4) D-Fructose 1,6-bisphosphate => D-Fructose 6-phosphate. D-Fructose 1,6-bisphosphate + H2O <=> D-Fructose 6-phosphate + Orthophosphate (R00762, EC 3.1.3.11). Catalysed by fructose-1,6-bisphosphatase I: JHT90_09075.

Further reactions
  Glycine => L-Serine. 5,10-Methylenetetrahydrofolate + Glycine + H2O <=> Tetrahydrofolate + L-Serine (R00945, EC 2.1.2.1). Catalysed by glycine hydroxymethyltransferase: JHT90_08845.
  Hydroxypyruvate => D-Glycerate. D-Glycerate + NAD+ <=> Hydroxypyruvate + NADH + H+ (R01388, EC 1.1.1.29). Catalysed by glycerate dehydrogenase: JHT90_08685.
  2-Phospho-D-glycerate <=> Phosphoenolpyruvate. 2-Phospho-D-glycerate <=> Phosphoenolpyruvate + H2O (R00658, EC 4.2.1.11). Catalysed by enolase 1/2/3: eno (JHT90_14535).
  Acetate <=> Acetyl phosphate. ATP + Acetate <=> ADP + Acetyl phosphate (R00315, EC 2.7.2.1). Catalysed by acetate kinase: JHT90_00085, JHT90_03185.
  Acetyl phosphate <=> Acetyl-CoA. Acetyl-CoA + Orthophosphate <=> CoA + Acetyl phosphate (R00230, EC 2.3.1.8). Catalysed by phosphate acetyltransferase: JHT90_00080; phosphate acetyltransferase: pta (JHT90_03180).
  Acetate <=> Acetyl-CoA. ATP + Acetate + CoA <=> AMP + Diphosphate + Acetyl-CoA (R00235, EC 6.2.1.1). Catalysed by acetyl-CoA synthetase: acs (JHT90_12915).
  L-Serine => 5,10-Methylenetetrahydromethanopterin. L-Serine + 5,6,7,8-Tetrahydromethanopterin <=> 5,10-Methylenetetrahydromethanopterin + Glycine + H2O (R09099, EC 2.1.2.1). Catalysed by glycine hydroxymethyltransferase: JHT90_08845.
  2-Phospho-D-glycerate <=> 3-Phospho-D-glycerate (R01518, EC 5.4.2.12). Catalysed by 2,3-bisphosphoglycerate-independent phosphoglycerate mutase: JHT90_14835.
  Pyruvate => Phosphoenolpyruvate. ATP + Pyruvate + H2O <=> AMP + Phosphoenolpyruvate + Orthophosphate (R00199, EC 2.7.9.2). Catalysed by pyruvate, water dikinase: ppsA (JHT90_08200).
  S-(Hydroxymethyl)glutathione => S-Formylglutathione. S-(Hydroxymethyl)glutathione + NAD+ <=> S-Formylglutathione + NADH + H+ (R06983, EC 1.1.1.284). Catalysed by S-(hydroxymethyl)glutathione dehydrogenase / alcohol dehydrogenase: JHT90_13475.
  S-Formylglutathione => Formate. S-Formylglutathione + H2O <=> Formate + Glutathione (R00527, EC 3.1.2.12). Catalysed by S-formylglutathione hydrolase: fghA (JHT90_13480).

Name of this pathway: Methane metabolism - Entomomonas asaccharolytica
KEGG pathway eaz00680
Class: Metabolism > Energy metabolism

Methane is metabolized principally by methanotrophs and methanogens in the global carbon cycle. Methanotrophs consume methane as the only source of carbon, while methanogens produce methane as a metabolic byproduct. Methylotrophs, which are microorganisms that can obtain energy for growth by oxidizing one-carbon compounds, such as methanol and methane, are situated between methanotrophs and methanogens. Methanogens can obtain energy for growth by converting a limited number of substrates to methane under anaerobic conditions. Three types of methanogenic pathways are known: CO2 to methane, methanol to methane, and acetate to methane. Methanogens use 2-mercaptoethanesulfonate (CoM; coenzyme M) as the terminal methyl carrier in methanogenesis and have four enzymes for CoM biosynthesis. Coenzyme B-Coenzyme M heterodisulfide reductase (Hdr), requiring for the final reaction steps of methanogenic pathway, is divided into two types: cytoplasmic HdrABC in most methanogens and membrane-bound HdrED in Methanosarcina species. In methanotrophs and methyltrophs methane is oxidized to form formaldehyde, which is at the diverging point for further oxidation to CO2 for energy source and assimilation for biosynthesis. There are three pathways that convert formaldehyde to C2 or C3 compounds: serine pathway, ribulose monophosphate pathway, and xylulose monophosphate pathway. The first two pathways are found in prokaryotes and the third is found in yeast. As a special case of methylotrophs, various amines can be used as carbon sources in trimethylamine metabolism.

Modules complete in this genome
  Serine biosynthesis, glycerate-3P => serine (M00020)
